Nucleotide salvage pathway in Bulleidia extructa W1219
Subsystem of AGORA2 Bulleidia extructa W1219, a genome-scale metabolic model of Bulleidia extructa W1219, version 2.01. It holds 4 reactions and 4 genes.

- Adenine + 5-Phospho-alpha-D-ribose 1-diphosphate => AMP + Diphosphate in the cytosol. Adenine Phosphoribosyltransferase (EC 2.4.2.7, 2.4.2.8), encoded by g.2936.peg.327.
- Guanine + 5-Phospho-alpha-D-ribose 1-diphosphate => GMP + Diphosphate in the cytosol. Guanine Phosphoribosyltransferase (EC 2.4.2.22, 2.4.2.7, 2.4.2.8), encoded by g.2936.peg.782.
- Hypoxanthine + 5-Phospho-alpha-D-ribose 1-diphosphate => IMP + Diphosphate in the cytosol. Hypoxanthine Phosphoribosyltransferase (Hypoxanthine) (EC 2.4.2.8), encoded by g.2936.peg.782.
- 5-Phospho-alpha-D-ribose 1-diphosphate + uracil => Diphosphate + UMP in the cytosol. uracil phosphoribosyltransferase (EC 2.4.2.9), encoded by (g.2936.peg.855 or g.2936.peg.586) and g.2936.peg.855.